Path2Models BMID000000141735: Reactions with no subsystem
Organism: Theileria annulata strain Ankara
10 reactions and 9 genes.

- H(+) + 3-methyl-2-oxobutanoate + Enzyme N6-(lipoyl)lysine <=> CO(2) + [Dihydrolipoyllysine-residue (2-methylpropanoyl)transferase] S-(2-methylpropanoyl)dihydrolipoyllysine in the intracellular. 3-methyl-2-oxobutanoate:[dihydrolipoyllysine-residue (2-methylpropanoyl)transferase] lipoyllysine 2-oxidoreductase (decarboxylating, acceptor-2-methylpropanoylating) (EC 1.2.4.4), encoded by TA06600 or TA10340. KEGG R01701.
- H(+) + (S)-3-methyl-2-oxovalerate + Enzyme N6-(lipoyl)lysine <=> CO(2) + [Dihydrolipoyllysine-residue (2-methylpropanoyl)transferase] S-(2-methylbutanoyl)dihydrolipoyllysine in the intracellular. (S)-3-Methyl-2-oxopentanoate:[dihydrolipoyllysine-residue (2-methylpropanoyl)transferase] lipoyllysine 2-oxidoreductase (decarboxylating, acceptor-2-methylpropanoylating) (EC 1.2.4.4), encoded by TA06600 or TA10340. KEGG R04225.
- H(+) + 4-methyl-2-oxopentanoate + Enzyme N6-(lipoyl)lysine <=> CO(2) + [Dihydrolipoyllysine-residue (2-methylpropanoyl)transferase] S-(3-methylbutanoyl)dihydrolipoyllysine in the intracellular. 4-methyl-2-oxopentanoate:[dihydrolipoyllysine-residue (2-methylpropanoyl)transferase] lipoyllysine 2-oxidoreductase (decarboxylating, acceptor-2-methylpropanoylating) (EC 1.2.4.4), encoded by TA06600 or TA10340. KEGG R01702.
- CoA + pyruvate + NAD(+) <=> NADH(2-) + CO(2) + acetyl-CoA(4-) in the intracellular. pyruvate:NAD+ 2-oxidoreductase (CoA-acetylating) (EC 1.2.1.-, 1.2.1.51, 1.2.4.1, 1.8.1.4, 2.3.1.12), encoded by TA03445. KEGG R00209.
- CoA + 2-oxoglutarate + NAD(+) <=> NADH(2-) + CO(2) + succinyl-CoA(5-) in the intracellular. 2-Oxoglutarate dehydrogenase complex (EC 1.2.1.52, 1.2.4.2, 1.8.1.4, 2.3.1.61), encoded by TA03445 or TA05275 or TA19690. KEGG R08549.
- 2 H(+) + 2-oxoglutarate + Enzyme N6-(lipoyl)lysine <=> CO(2) + [Dihydrolipoyllysine-residue succinyltransferase] S-succinyldihydrolipoyllysine in the intracellular. 2-oxoglutarate:[dihydrolipoyllysine-residue succinyltransferase]-lipoyllysine 2-oxidoreductase (decarboxylating, acceptor-succinylating) (EC 1.2.4.2), encoded by TA03445 or TA05275 or TA19690. KEGG R01700.
- isocitrate(3-) <=> citrate in the intracellular. citrate hydroxymutase (EC 4.2.1.3), encoded by TA17020. KEGG R01324.
- citrate <=> acetate + oxaloacetate in the intracellular. citrate oxaloacetate-lyase (forming acetate from the pro-S carboxymethyl group of citrate) (EC 4.1.3.6), encoded by TA14450. KEGG R00362.
- AH2 + fumarate(2-) <=> succinate(2-) + an oxidized electron acceptor in the intracellular. succinate:acceptor oxidoreductase (EC 1.3.99.1), encoded by TA03455 or TA19430. KEGG R00412.
- glycine + L-tyrosine zwitterion + L-aspartate(1-) + L-lysinium(1+) + L-threonine zwitterion + L-isoleucine zwitterion + L-leucine zwitterion + L-valine zwitterion + L-argininium(1+) + L-asparagine zwitterion + glutamate(1-) + L-glutamine zwitterion + L-proline + L-histidine zwitterion + L-alanine zwitterion + L-serine + L-cysteine zwitterion + L-methionine zwitterion + L-phenylalanine + L-tryptophan zwitterion + AMP + GMP(3-) + CMP + UMP(2-) + dAMP + dGMP(2-) + dCMP(2-) + dTMP + glycogen + ATP => ADP + phosphate + biomass in the biomass. BIOMASS_REACTION, no gene assigned.

Genes: TA06600, TA10340, TA17020, TA03445, TA05275, TA19690, TA03455, TA19430, TA14450